# Coenzyme metabolism > iron-sulfur cluster assembly machinery > mitochondrial ISC system > transfer phase > scaffold protein (ISC-A)

Organism: Zea mays
Source: MapMan bin assignment (PLAZA 5.0)

Genes assigned to this bin (2):
- LOC100282007 (uncharacterized LOC100282007)
- Zm00001eb334200

Identifier: 7.11.2.2.1
Parent bin: Coenzyme metabolism > iron-sulfur cluster assembly machinery > mitochondrial ISC system > transfer phase
